Fatty acid biosynthesis in Oceanipulchritudo coccoides

Class: Lipid metabolism. Proteins placed by automatic annotation (unreviewed entries).

Member: enoyl-[acyl-carrier-protein] reductase (NADH) (EC 1.3.1.9); trans-2-enoyl-CoA reductase (NAD(+)) (EC 1.3.1.44). Genes: fabV (G0Q06_10150, A0A6B2M3C4)
  a 2,3-saturated acyl-[ACP] + NAD(+) = a (2E)-enoyl-[ACP] + NADH + H(+) [RHEA:10240]
  a 2,3-saturated acyl-CoA + NAD(+) = a (2E)-enoyl-CoA + NADH + H(+) [RHEA:18177]
Member: beta-ketoacyl-[acyl-carrier-protein] synthase III (EC 2.3.1.180). Genes: fabH (G0Q06_01045, A0A6B2LWX9)
  malonyl-[ACP] + acetyl-CoA + H(+) = 3-oxobutanoyl-[ACP] + CO2 + CoA [RHEA:12080]
Member: 3-hydroxyacyl-[acyl-carrier-protein] dehydratase (EC 4.2.1.59); trans-2-decenoyl-[acyl-carrier-protein] isomerase (EC 5.3.3.14). Genes: fabA (G0Q06_08055, A0A6B2M2H4)
  a (3R)-hydroxyacyl-[ACP] = a (2E)-enoyl-[ACP] + H2O [RHEA:13097]
  (3R)-hydroxydecanoyl-[ACP] = (2E)-decenoyl-[ACP] + H2O [RHEA:41860]
  (2E)-decenoyl-[ACP] = (3Z)-decenoyl-[ACP] [RHEA:23568]
Member: 3-oxoacyl-[acyl-carrier-protein] reductase (EC 1.1.1.100). Genes: fabG (G0Q06_03630, A0A6B2LZE9)
  a (3R)-hydroxyacyl-[ACP] + NADP(+) = a 3-oxoacyl-[ACP] + NADPH + H(+) [RHEA:17397]
Member: beta-ketoacyl-[acyl-carrier-protein] synthase I (EC 2.3.1.41); beta-ketoacyl-[acyl-carrier-protein] synthase II (EC 2.3.1.179). Genes: fabF (G0Q06_03640, A0A6B2M031)
  a fatty acyl-[ACP] + malonyl-[ACP] + H(+) = a 3-oxoacyl-[ACP] + holo-[ACP] + CO2 [RHEA:22836]
  (9Z)-hexadecenoyl-[ACP] + malonyl-[ACP] + H(+) = 3-oxo-(11Z)-octadecenoyl-[ACP] + holo-[ACP] + CO2 [RHEA:55040]
Other members. Genes: acpP (G0Q06_03635, A0A6B2LYP7), accB (G0Q06_08805, A0A6B2M0W8)
